23S rRNA modification in Cardiobacterium hominis NCTC10426

Genome GCF_900637305.1 (Gammaproteobacteria); 8 of 12 orthologous groups present.

- RlmE, 23S rRNA U2552 (ribose-2'-O)-methylase RlmE/FtsJ (COG0293; EC 2.1.1.166): EL199_RS01465 (WP_004141004.1, 208 aa)
  uridine(2552) in 23S rRNA + S-adenosyl-L-methionine = 2'-O-methyluridine(2552) in 23S rRNA + S-adenosyl-L-homocysteine + H(+)
- RlmH, 23S rRNA pseudoU1915 N3-methylase RlmH (COG1576; EC 2.1.1.177): EL199_RS03210 (WP_004140332.1, 156 aa)
  pseudouridine(1915) in 23S rRNA + S-adenosyl-L-methionine = N(3)-methylpseudouridine(1915) in 23S rRNA + S-adenosyl-L-homocysteine + H(+)
- RlmJ, 23S rRNA A2030 N6-methylase RlmJ (COG2961; EC 2.1.1.266): EL199_RS00215 (WP_004142847.1, 280 aa)
  adenosine(2030) in 23S rRNA + S-adenosyl-L-methionine = N(6)-methyladenosine(2030) in 23S rRNA + S-adenosyl-L-homocysteine + H(+)
- RlmK, 23S rRNA G2069 N7-methylase RlmK or C1962 C5-methylase RlmI (COG1092; EC 2.1.1.264): EL199_RS01640 (WP_004140946.1, 721 aa)
  guanosine(2069) in 23S rRNA + S-adenosyl-L-methionine = N(2)-methylguanosine(2069) in 23S rRNA + S-adenosyl-L-homocysteine + H(+)
- RlmL, 23S rRNA G2445 N2-methylase RlmL (COG0116; EC 2.1.1.173): EL199_RS01640 (WP_004140946.1, 721 aa)
  guanosine(2445) in 23S rRNA + S-adenosyl-L-methionine = N(2)-methylguanosine(2445) in 23S rRNA + S-adenosyl-L-homocysteine + H(+)
- RlmN, 23S rRNA A2503 and tRNA A37 adenine C2-methylase RlmN (COG0820; EC 2.1.1.192): EL199_RS10040 (WP_004141751.1, 367 aa)
  (1) adenosine(2503) in 23S rRNA + 2 reduced [2Fe-2S]-[ferredoxin] + 2 S-adenosyl-L-methionine = 2-methyladenosine(2503) in 23S rRNA + 5'-deoxyadenosine + L-methionine + 2 oxidized [2Fe-2S]-[ferredoxin] + S-adenosyl-L-homocysteine. (2) adenosine(37) in tRNA + 2 reduced [2Fe-2S]-[ferredoxin] + 2 S-adenosyl-L-methionine = 2-methyladenosine(37) in tRNA + 5'-deoxyadenosine + L-methionine + 2 oxidized [2Fe-2S]-[ferredoxin] + S-adenosyl-L-homocysteine
- RlhA, 23S rRNA C2501 and tRNA U34 5'-hydroxylation protein RlhA/YrrN/YrrO (COG0826): EL199_RS05820 (WP_004139642.1, 446 aa)
- RluA, 23S rRNA- or tRNA-specific pseudouridine synthase RluA (COG0564; EC 5.4.99.28;EC 5.4.99.29): EL199_RS00705 (WP_040355191.1, 320 aa), EL199_RS05000 (WP_232008350.1, 303 aa), EL199_RS07265 (WP_004140144.1, 244 aa), EL199_RS08935 (WP_004142168.1, 205 aa)
  uridine(32) in tRNA = pseudouridine(32) in tRNA; uridine(746) in 23S rRNA = pseudouridine(746) in 23S rRNA
Not found in this genome: RlmF (COG3129), RlmM (COG2933), MrnC (COG1939), YhaM (COG3481)
